NAD(+) biosynthesis in Nitrosomonas supralitoralis

Class: Cofactor biosynthesis. Proteins placed by automatic annotation (unreviewed entries).

Sub-pathway: iminoaspartate from L-aspartate (oxidase route)
Step 1 of 1: L-aspartate oxidase (EC 1.4.3.16). Genes: C7H79_08765 (A0A2P7NUX8)
  L-aspartate + O2 = iminosuccinate + H2O2 [RHEA:25876]

Sub-pathway: nicotinate D-ribonucleotide from nicotinate
Step 1 of 1: nicotinate phosphoribosyltransferase (EC 6.3.4.21). Genes: C7H79_15155 (A0A2P7NRN8)
  5-phospho-alpha-D-ribose 1-diphosphate + nicotinate + ATP + H2O = nicotinate beta-D-ribonucleotide + ADP + phosphate + diphosphate [RHEA:36163]

Sub-pathway: quinolinate from iminoaspartate
Step 1 of 1: quinolinate synthase (EC 2.5.1.72). Genes: nadA (C7H79_08305, A0A2P7NVF0)
  iminosuccinate + dihydroxyacetone phosphate = quinolinate + phosphate + 2 H2O + H(+) [RHEA:25888]

Sub-pathway: nicotinate D-ribonucleotide from quinolinate
Step 1 of 1: nicotinate-nucleotide diphosphorylase (carboxylating) (EC 2.4.2.19). Genes: nadC (C7H79_08435, A0A2P7NVD9)
  nicotinate beta-D-ribonucleotide + CO2 + diphosphate = quinolinate + 5-phospho-alpha-D-ribose 1-diphosphate + 2 H(+) [RHEA:12733]

Sub-pathway: deamido-NAD(+) from nicotinate D-ribonucleotide
Step 1 of 1: nicotinate-nucleotide adenylyltransferase (EC 2.7.7.18). Genes: nadD (C7H79_02645, A0A2P7NYG2)
  nicotinate beta-D-ribonucleotide + ATP + H(+) = deamido-NAD(+) + diphosphate [RHEA:22860]

Sub-pathway: NAD(+) from deamido-NAD(+) (L-Gln route)
Step 1 of 1: NAD(+) synthase (glutamine-hydrolyzing) (EC 6.3.5.1). Genes: nadE (C7H79_11905, A0A2P7NTD0), nadE (C7H79_10240, A0A2P7NU65)
  deamido-NAD(+) + L-glutamine + ATP + H2O = L-glutamate + AMP + diphosphate + NAD(+) + H(+) [RHEA:24384]
